A KEGG organism pathway
Organism: Brevibacillus ruminantium (Prokaryotes > Bacteria > Bacilli > Brevibacillus)
Projected from a reference pathway through KEGG orthologs, so not all of it need apply to this organism.

[Genes]
NDK47_20195: DNA polymerase III subunit alpha [K02337; EC 2.7.7.7]
NDK47_12085: PolC-type DNA polymerase III [K03763; EC 2.7.7.7]
dnaX (NDK47_00495): DNA polymerase III subunit gamma/tau [K02343; EC 2.7.7.7]
holB (NDK47_00560): DNA polymerase III subunit delta' [K02341; EC 2.7.7.7]
holA (NDK47_17285): DNA polymerase III subunit delta [K02340; EC 2.7.7.7]
dnaN (NDK47_00005): DNA polymerase III subunit beta [K02338; EC 2.7.7.7]
dnaB (NDK47_17900): replicative DNA helicase [K02314; EC 5.6.2.3]
dnaB (NDK47_27380): replicative DNA helicase [K02314; EC 5.6.2.3]
dnaG (NDK47_16990): DNA primase [K02316; EC 2.7.7.101]
ssb (NDK47_24270): single-stranded DNA-binding protein [K03111]
NDK47_27405: single-stranded DNA-binding protein [K03111]
rnhA (NDK47_21585): ribonuclease HI [K03469; EC 3.1.26.4]
NDK47_10920: ribonuclease HII [K03470; EC 3.1.26.4]
polA (NDK47_20045): DNA polymerase I [K02335; EC 2.7.7.7]
ligA (NDK47_03855): NAD-dependent DNA ligase LigA [K01972; EC 6.5.1.2]

Name of this pathway: DNA replication - Brevibacillus ruminantium
KEGG pathway brum03030
Class: Genetic Information Processing > Replication and repair
